Organism: Candidatus Paracaedibacter acanthamoebae, genome GCF_000742835.1 (Alphaproteobacteria); 9 of 18 orthologous groups of one pathway present.

- Pgi, Glucose-6-phosphate isomerase (COG0166; EC 5.3.1.9): ID47_RS01825 (WP_051908422.1, 405 aa)
- PfkA, 6-phosphofructokinase, ATP- or PPi-dependent (COG0205; EC 2.7.1.11;EC 2.7.1.90): ID47_RS01735 (WP_084675840.1, 359 aa)
- FbaB, Fructose bisphosphate aldolase, class IA (COG1830; EC 4.1.2.13): ID47_RS04260 (WP_038464242.1, 306 aa)
- TpiA, Triosephosphate isomerase (COG0149; EC 5.3.1.1): ID47_RS02315 (WP_038463419.1, 236 aa)
- GapA, Glyceraldehyde-3-phosphate dehydrogenase (COG0057; EC 1.2.1.12): ID47_RS07855 (WP_038465380.1, 339 aa)
- Pgk, 3-phosphoglycerate kinase (COG0126; EC 2.7.2.3): ID47_RS07735 (WP_038465348.1, 385 aa)
- GpmI, Phosphoglycerate mutase, BPG-independent (COG0696; EC 5.4.2.12): ID47_RS03025 (WP_038463701.1, 497 aa)
- Eno, Enolase (COG0148; EC 4.2.1.11): ID47_RS05920 (WP_038464837.1, 419 aa)
- PykF, Pyruvate kinase (COG0469; EC 2.7.1.40): ID47_RS10855 (WP_038466506.1, 477 aa)
Not found in this genome: Glk (COG0837), Hxk (COG5026), OxdD (COG2140), RbsK (COG0524), Pfk2 (COG4809), Fba (COG0191), Fba1 (COG3588), GpmA (COG0588), ApgM (COG3635)

Pathway or system: Glycolysis.
